CoA synthesis in Collinsella aerofaciens ERR2230087
Subsystem of AGORA2 Collinsella aerofaciens ERR2230087, a genome-scale metabolic model of Collinsella aerofaciens ERR2230087, version 2.01. It holds 8 reactions and 7 genes.

1. acyl-carrier protein synthase (ACPS1), EC 2.7.8.7
   apoprotein + Coenzyme A -> acyl carrier protein + proton + adenosine 3,5-bismonophosphate(4-)  (cytosol)
   Genes: ERR2230087.contigs.RAST.CDS.193

2. 2 dehydropantoate 2 reductase (DPRr), EC 1.1.1.169
   2-Dehydropantoate + proton + Nicotinamide adenine dinucleotide phosphate - reduced <-> Nicotinamide adenine dinucleotide phosphate + (R)-Pantoate  (cytosol)
   Genes: ERR2230087.contigs.RAST.CDS.761

3. Pantothenate Kinase (PNTK), EC 2.7.1.33
   ATP + (R)-Pantothenate -> D-4-Phosphopantothenate + ADP + proton  (cytosol)
   Genes: ERR2230087.contigs.RAST.CDS.986 or ERR2230087.contigs.RAST.CDS.1180

4. Phosphopantothenate-Cysteine Ligase (PPNCL3), EC 6.3.2.-, 6.3.2.5
   D-4-Phosphopantothenate + ATP + L-cysteine -> N-((R)-4-Phosphopantothenoyl)-L-cysteine + AMP + proton + Diphosphate  (cytosol)
   Genes: ERR2230087.contigs.RAST.CDS.1999

5. Phosphopantothenoylcysteine Decarboxylase (PPCDC), EC 4.1.1.36
   N-((R)-4-Phosphopantothenoyl)-L-cysteine + proton -> Carbon dioxide + Pantetheine 4-phosphate  (cytosol)
   Genes: ERR2230087.contigs.RAST.CDS.1999 and ERR2230087.contigs.RAST.CDS.1999

6. Phosphopantetheine Adenylyltransferase (Ec 2.7.7.3) (PTPAT)
   ATP + proton + Pantetheine 4-phosphate -> Dephospho-CoA + Diphosphate  (cytosol)
   Genes: ERR2230087.contigs.RAST.CDS.557

7. Dephospho Coenzyme A Kinase (DPCOAK), EC 2.7.1.24
   ATP + Dephospho-CoA -> ADP + Coenzyme A + proton  (cytosol)
   Genes: ERR2230087.contigs.RAST.CDS.144

8. (R)-4-Phosphopantothenate:L-Cysteine Ligase Ec:6.3.2.5 (r0671)
   D-4-Phosphopantothenate + CTP + L-cysteine -> N-((R)-4-Phosphopantothenoyl)-L-cysteine + CMP + proton + Diphosphate  (cytosol)
   Genes: ERR2230087.contigs.RAST.CDS.1999

Genes: ERR2230087.contigs.RAST.CDS.193, ERR2230087.contigs.RAST.CDS.144, ERR2230087.contigs.RAST.CDS.761, ERR2230087.contigs.RAST.CDS.986, ERR2230087.contigs.RAST.CDS.1180, ERR2230087.contigs.RAST.CDS.1999, ERR2230087.contigs.RAST.CDS.557